Organism: Oryza sativa Japonica Group
Source: MapMan bin assignment (MapMan store resource 541)

Genes assigned to this bin (2):
- LOC4327570 (40S ribosomal protein S26-like)
- LOC4339104 (small ribosomal subunit protein eS26-like)

MapMan bin: Protein biosynthesis > ribosome biogenesis > small ribosomal subunit (SSU) > SSU proteome > component eS26
Identifier: 17.1.3.1.28
Parent bin: Protein biosynthesis > ribosome biogenesis > small ribosomal subunit (SSU) > SSU proteome
